Pathway: Peptidoglycan biosynthesis - Baekduia soli
KEGG pathway bsol00550
Organism: Baekduia soli (Prokaryotes > Bacteria > Actinomycetota > Baekduia)
Projected from a reference pathway through KEGG orthologs, so not all of it need apply to this organism.
Class: Metabolism > Glycan biosynthesis and metabolism

Peptidoglycan is a macromolecule made of long aminosugar strands cross-linked by short peptides. It forms the cell wall in bacteria surrounding the cytoplasmic membrane. The glycan strands are typically comprised of repeating N-acetylglucosamine (GlcNAc) and N-acetylmuramic acid (MurNAc) disaccharides. Each MurNAc is linked to a peptide of three to five amino acid residues. Disaccharide subunits are first assembled on the cytoplasmic side of the bacterial membrane on a polyisoprenoid anchor (lipid I and II). Polymerization of disaccharide subunits by transglycosylases and cross-linking of glycan strands by transpeptidases occur on the other side of the membrane. Bacterial cell wall biosynthesis inhibitors form a major class of antibiotics.

Reactions
- UDP-N-acetyl-alpha-D-glucosamine => UDP-N-acetyl-3-(1-carboxyvinyl)-D-glucosamine. Phosphoenolpyruvate + UDP-N-acetyl-alpha-D-glucosamine <=> UDP-N-acetyl-3-(1-carboxyvinyl)-D-glucosamine + Orthophosphate (R00660, EC 2.5.1.7). Catalysed by UDP-N-acetylglucosamine 1-carboxyvinyltransferase: murA (FSW04_17305).
- UDP-N-acetyl-3-(1-carboxyvinyl)-D-glucosamine => UDP-N-acetylmuramate. UDP-N-acetylmuramate + NAD+ <=> UDP-N-acetyl-3-(1-carboxyvinyl)-D-glucosamine + NADH + H+ (R03191, EC 1.3.1.98). Catalysed by UDP-N-acetylmuramate dehydrogenase: FSW04_05560.
- UDP-N-acetylmuramate => UDP-N-acetylmuramoyl-L-alanine. ATP + UDP-N-acetylmuramate + L-Alanine <=> ADP + Orthophosphate + UDP-N-acetylmuramoyl-L-alanine (R03193, EC 6.3.2.8). Catalysed by UDP-N-acetylmuramate--alanine ligase: FSW04_14180.
- UDP-N-acetylmuramoyl-L-alanine => UDP-N-acetylmuramoyl-L-alanyl-D-glutamate. ATP + UDP-N-acetylmuramoyl-L-alanine + D-Glutamate <=> ADP + Orthophosphate + UDP-N-acetylmuramoyl-L-alanyl-D-glutamate (R02783, EC 6.3.2.9). Catalysed by UDP-N-acetylmuramoylalanine--D-glutamate ligase: murD (FSW04_14165).
- UDP-N-acetylmuramoyl-L-alanyl-gamma-D-glutamyl-L-lysine + D-Alanyl-D-alanine => UDPMurNAc(oyl-L-Ala-D-gamma-Glu-L-Lys-D-Ala-D-Ala). ATP + UDP-N-acetylmuramoyl-L-alanyl-gamma-D-glutamyl-L-lysine + D-Alanyl-D-alanine <=> ADP + Orthophosphate + UDPMurNAc(oyl-L-Ala-D-gamma-Glu-L-Lys-D-Ala-D-Ala) (R04573, EC 6.3.2.10). Catalysed by UDP-N-acetylmuramoyl-tripeptide--D-alanyl-D-alanine ligase: FSW04_14155.
- UDPMurNAc(oyl-L-Ala-D-gamma-Glu-L-Lys-D-Ala-D-Ala) + di-trans,poly-cis-Undecaprenyl phosphate => MurAc(oyl-L-Ala-D-gamma-Glu-L-Lys-D-Ala-D-Ala)-diphospho-undecaprenol. UDPMurNAc(oyl-L-Ala-D-gamma-Glu-L-Lys-D-Ala-D-Ala) + di-trans,poly-cis-Undecaprenyl phosphate <=> UMP + MurAc(oyl-L-Ala-D-gamma-Glu-L-Lys-D-Ala-D-Ala)-diphospho-undecaprenol (R05629, EC 2.7.8.13). Catalysed by phospho-N-acetylmuramoyl-pentapeptide-transferase: FSW04_14160.
- MurAc(oyl-L-Ala-D-gamma-Glu-L-Lys-D-Ala-D-Ala)-diphospho-undecaprenol => Undecaprenyl-diphospho-N-acetylmuramoyl-(N-acetylglucosamine)-L-alanyl-gamma-D-glutamyl-L-lysyl-D-alanyl-D-alanine. MurAc(oyl-L-Ala-D-gamma-Glu-L-Lys-D-Ala-D-Ala)-diphospho-undecaprenol + UDP-N-acetyl-alpha-D-glucosamine <=> Undecaprenyl-diphospho-N-acetylmuramoyl-(N-acetylglucosamine)-L-alanyl-gamma-D-glutamyl-L-lysyl-D-alanyl-D-alanine + UDP (R05662, EC 2.4.1.227). Catalysed by UDP-N-acetylglucosamine--N-acetylmuramyl-(pentapeptide) pyrophosphoryl-undecaprenol N-acetylglucosamine transferase: murG (FSW04_14175).
- Undecaprenyl-diphospho-N-acetylmuramoyl-(N-acetylglucosamine)-L-alanyl-gamma-D-glutamyl-L-lysyl-D-alanyl-D-alanine => Undecaprenyl-diphospho-N-acetylmuramoyl-(N-acetylglucosamine)-L-alanyl-D-isoglutaminyl-L-lysyl-D-alanyl-D-alanine. ATP + Undecaprenyl-diphospho-N-acetylmuramoyl-(N-acetylglucosamine)-L-alanyl-gamma-D-glutamyl-L-lysyl-D-alanyl-D-alanine + Ammonia <=> ADP + Orthophosphate + Undecaprenyl-diphospho-N-acetylmuramoyl-(N-acetylglucosamine)-L-alanyl-D-isoglutaminyl-L-lysyl-D-alanyl-D-alanine (R05030, EC 6.3.5.13). Catalysed by lipid II isoglutaminyl synthase (glutamine-hydrolysing): FSW04_16375; lipid II isoglutaminyl synthase (glutamine-hydrolysing): FSW04_16385.
- UDP-N-acetylmuramoyl-L-alanyl-D-glutamate => UDP-N-acetylmuramoyl-L-alanyl-gamma-D-glutamyl-meso-2,6-diaminopimelate. ATP + UDP-N-acetylmuramoyl-L-alanyl-D-glutamate + meso-2,6-Diaminoheptanedioate <=> ADP + Orthophosphate + UDP-N-acetylmuramoyl-L-alanyl-gamma-D-glutamyl-meso-2,6-diaminopimelate (R02788, EC 6.3.2.13). Catalysed by UDP-N-acetylmuramoyl-L-alanyl-D-glutamate--2,6-diaminopimelate ligase: FSW04_14150.
- UDP-N-acetylmuramoyl-L-alanyl-gamma-D-glutamyl-meso-2,6-diaminopimelate + D-Alanyl-D-alanine => UDP-N-acetylmuramoyl-L-alanyl-D-glutamyl-6-carboxy-L-lysyl-D-alanyl-D-alanine. ATP + UDP-N-acetylmuramoyl-L-alanyl-gamma-D-glutamyl-meso-2,6-diaminopimelate + D-Alanyl-D-alanine <=> ADP + Orthophosphate + UDP-N-acetylmuramoyl-L-alanyl-D-glutamyl-6-carboxy-L-lysyl-D-alanyl-D-alanine (R04617, EC 6.3.2.10). Catalysed by UDP-N-acetylmuramoyl-tripeptide--D-alanyl-D-alanine ligase: FSW04_14155.
- UDP-N-acetylmuramoyl-L-alanyl-D-glutamyl-6-carboxy-L-lysyl-D-alanyl-D-alanine + di-trans,poly-cis-Undecaprenyl phosphate => Undecaprenyl-diphospho-N-acetylmuramoyl-L-alanyl-D-glutamyl-meso-2,6-diaminopimeloyl-D-alanyl-D-alanine. UDP-N-acetylmuramoyl-L-alanyl-D-glutamyl-6-carboxy-L-lysyl-D-alanyl-D-alanine + di-trans,poly-cis-Undecaprenyl phosphate <=> UMP + Undecaprenyl-diphospho-N-acetylmuramoyl-L-alanyl-D-glutamyl-meso-2,6-diaminopimeloyl-D-alanyl-D-alanine (R05630, EC 2.7.8.13). Catalysed by phospho-N-acetylmuramoyl-pentapeptide-transferase: FSW04_14160.
- Undecaprenyl-diphospho-N-acetylmuramoyl-L-alanyl-D-glutamyl-meso-2,6-diaminopimeloyl-D-alanyl-D-alanine => Undecaprenyl-diphospho-N-acetylmuramoyl-(N-acetylglucosamine)-L-alanyl-D-glutamyl-meso-2,6-diaminopimeloyl-D-alanyl-D-alanine. Undecaprenyl-diphospho-N-acetylmuramoyl-L-alanyl-D-glutamyl-meso-2,6-diaminopimeloyl-D-alanyl-D-alanine + UDP-N-acetyl-alpha-D-glucosamine <=> Undecaprenyl-diphospho-N-acetylmuramoyl-(N-acetylglucosamine)-L-alanyl-D-glutamyl-meso-2,6-diaminopimeloyl-D-alanyl-D-alanine + UDP (R05032, EC 2.4.1.227). Catalysed by UDP-N-acetylglucosamine--N-acetylmuramyl-(pentapeptide) pyrophosphoryl-undecaprenol N-acetylglucosamine transferase: murG.
- UDP-N-acetyl-3-(1-carboxyvinyl)-D-glucosamine => UDP-N-acetylmuramate. UDP-N-acetylmuramate + NADP+ <=> UDP-N-acetyl-3-(1-carboxyvinyl)-D-glucosamine + NADPH + H+ (R03192, EC 1.3.1.98). Catalysed by UDP-N-acetylmuramate dehydrogenase: FSW04_05560.
- D-Alanine <=> D-Alanyl-D-alanine. ATP + 2 D-Alanine <=> ADP + Orthophosphate + D-Alanyl-D-alanine (R01150, EC 6.3.2.4). Catalysed by D-alanine-D-alanine ligase: FSW04_03915.
- trans,trans-Farnesyl diphosphate => di-trans,poly-cis-Undecaprenyl diphosphate. trans,trans-Farnesyl diphosphate + 8 Isopentenyl diphosphate <=> di-trans,poly-cis-Undecaprenyl diphosphate + 8 Diphosphate (R06447, EC 2.5.1.31). Catalysed by undecaprenyl diphosphate synthase: uppS (FSW04_17050).
- di-trans,poly-cis-Undecaprenyl diphosphate => di-trans,poly-cis-Undecaprenyl phosphate. di-trans,poly-cis-Undecaprenyl diphosphate + H2O <=> di-trans,poly-cis-Undecaprenyl phosphate + Orthophosphate (R05627, EC 3.6.1.27). Catalysed by undecaprenyl-diphosphatase: FSW04_04220, FSW04_00415, FSW04_08290.

Other genes on the map
- FSW04_17360: hypothetical protein [K05366; EC 2.4.99.28, 3.4.16.4]
- FSW04_03385: glycosyl transferase [K05366; EC 2.4.99.28, 3.4.16.4]
- FSW04_15275: penicillin-binding protein [K05366; EC 2.4.99.28, 3.4.16.4]
- FSW04_20295: hypothetical protein [K05515; EC 3.4.16.4]
- FSW04_14145: penicillin-binding protein 2 [K03587; EC 3.4.16.4]
- FSW04_18445: hypothetical protein [K05364]
- FSW04_03905: penicillin-binding protein 2 [K05364]
- FSW04_21795: D-alanyl-D-alanine carboxypeptidase [K07258; EC 3.4.16.4]
- FSW04_04605: D-alanyl-D-alanine carboxypeptidase [K07258; EC 3.4.16.4]
- FSW04_23580: hypothetical protein [K07259; EC 3.4.16.4, 3.4.21.-]
- FSW04_09685: hypothetical protein [K07259; EC 3.4.16.4, 3.4.21.-]
